A KEGG organism pathway
Organism: Ralstonia wenshanensis (Prokaryotes > Bacteria > Betaproteobacteria > Ralstonia)
Projected from a reference pathway through KEGG orthologs, so not all of it need apply to this organism.
Only part of this genome's gene assignments is listed here.

Reaction sequence 1
(1) D-Fructose 6-phosphate + D-Glyceraldehyde 3-phosphate <=> D-Erythrose 4-phosphate + D-Xylulose 5-phosphate (R01067, EC 2.2.1.1). Catalysed by transketolase: tkt (KOL96_20530).
(2) D-Erythrose 4-phosphate + D-Fructose 6-phosphate <=> Sedoheptulose 7-phosphate + D-Glyceraldehyde 3-phosphate. Sedoheptulose 7-phosphate + D-Glyceraldehyde 3-phosphate <=> D-Erythrose 4-phosphate + D-Fructose 6-phosphate (R08575, EC 2.2.1.2). Catalysed by transaldolase: tal (KOL96_13440).
(3) Sedoheptulose 7-phosphate + D-Glyceraldehyde 3-phosphate <=> D-Ribose 5-phosphate + D-Xylulose 5-phosphate (R01641, EC 2.2.1.1). Catalysed by transketolase: tkt.
(4) D-Xylulose 5-phosphate <=> D-Ribulose 5-phosphate. D-Ribulose 5-phosphate <=> D-Xylulose 5-phosphate (R01529, EC 5.1.3.1). Catalysed by ribulose-phosphate 3-epimerase: rpe (KOL96_21225).
(5) D-Ribulose 5-phosphate <=> D-Ribose 5-phosphate. D-Ribose 5-phosphate <=> D-Ribulose 5-phosphate (R01056, EC 5.3.1.6). Catalysed by ribose 5-phosphate isomerase A: rpiA (KOL96_13445).

Reaction sequence 2
(1) beta-D-Glucose 6-phosphate => D-Glucono-1,5-lactone 6-phosphate. beta-D-Glucose 6-phosphate + NADP+ <=> D-Glucono-1,5-lactone 6-phosphate + NADPH + H+ (R02736, EC 1.1.1.363, 1.1.1.49). Catalysed by glucose-6-phosphate 1-dehydrogenase: zwf (KOL96_05335).
(2) D-Glucono-1,5-lactone 6-phosphate => 6-Phospho-D-gluconate. D-Glucono-1,5-lactone 6-phosphate + H2O <=> 6-Phospho-D-gluconate (R02035, EC 3.1.1.31). Catalysed by 6-phosphogluconolactonase: pgl (KOL96_05340); 6-phosphogluconolactonase: KOL96_24235.
(3) 6-Phospho-D-gluconate => 2-Dehydro-3-deoxy-6-phospho-D-gluconate. 6-Phospho-D-gluconate <=> 2-Dehydro-3-deoxy-6-phospho-D-gluconate + H2O (R02036, EC 4.2.1.12). Catalysed by phosphogluconate dehydratase: edd (KOL96_05330).
(4) 2-Dehydro-3-deoxy-6-phospho-D-gluconate <=> D-Glyceraldehyde 3-phosphate + Pyruvate (R05605, EC 4.1.2.14). Catalysed by 2-dehydro-3-deoxyphosphogluconate aldolase / (4S)-4-hydroxy-2-oxoglutarate aldolase: KOL96_01920.

Reaction sequence 3 (genes listed for only part of it)
(1) beta-D-Glucose 6-phosphate => D-Glucono-1,5-lactone 6-phosphate. Reaction R02736 (zwf), as in step 1 of reaction sequence 2. Alternatively: beta-D-Glucose 6-phosphate + NAD+ <=> D-Glucono-1,5-lactone 6-phosphate + NADH + H+ (R10907, EC 1.1.1.363). Catalysed by glucose-6-phosphate 1-dehydrogenase: zwf.
(2) D-Glucono-1,5-lactone 6-phosphate => 6-Phospho-D-gluconate. Reaction R02035 (pgl, KOL96_24235), as in step 2 of reaction sequence 2.
(3) 6-Phospho-D-gluconate => D-Ribulose 5-phosphate. Reaction R01528 or R10221.
(4) D-Ribulose 5-phosphate <=> D-Xylulose 5-phosphate. Reaction R01529 (rpe), as in step 4 of reaction sequence 1.
(5) From the product of step 3: D-Ribulose 5-phosphate <=> D-Ribose 5-phosphate. Reaction R01056 (rpiA), as in step 5 of reaction sequence 1.
(6) D-Ribose 5-phosphate + D-Xylulose 5-phosphate <=> Sedoheptulose 7-phosphate + D-Glyceraldehyde 3-phosphate. Reaction R01641 (tkt), as in step 3 of reaction sequence 1.
(7) Sedoheptulose 7-phosphate + D-Glyceraldehyde 3-phosphate <=> D-Erythrose 4-phosphate + D-Fructose 6-phosphate. Reaction R08575 (tal), as in step 2 of reaction sequence 1.
(8) D-Erythrose 4-phosphate + D-Xylulose 5-phosphate <=> D-Fructose 6-phosphate + D-Glyceraldehyde 3-phosphate. Reaction R01067 (tkt), as in step 1 of reaction sequence 1.
(9) D-Fructose 6-phosphate <=> alpha-D-Glucose 6-phosphate. alpha-D-Glucose 6-phosphate <=> D-Fructose 6-phosphate (R13199, EC 5.3.1.9). Catalysed by glucose-6-phosphate isomerase: pgi (KOL96_15540).
(10) alpha-D-Glucose 6-phosphate <=> beta-D-Glucose 6-phosphate (R02739, EC 5.3.1.9). Catalysed by glucose-6-phosphate isomerase: pgi.

Reaction sequence 4 (genes listed for only part of it)
(1) D-Ribulose 5-phosphate + Formaldehyde <=> D-arabino-Hex-3-ulose 6-phosphate. Reaction R05338.
(2) D-arabino-Hex-3-ulose 6-phosphate <=> D-Fructose 6-phosphate. Reaction R05339.
(3) D-Fructose 6-phosphate => D-Fructose 1,6-bisphosphate. ATP + D-Fructose 6-phosphate <=> ADP + D-Fructose 1,6-bisphosphate (R00756, EC 2.7.1.11). Catalysed by 6-phosphofructokinase 2: KOL96_00455.
(4) D-Fructose 1,6-bisphosphate <=> D-Glyceraldehyde 3-phosphate. D-Fructose 1,6-bisphosphate <=> Glycerone phosphate + D-Glyceraldehyde 3-phosphate (R01068, EC 4.1.2.13). Catalysed by fructose-bisphosphate aldolase, class II: fba (KOL96_10540).

Further reactions
D-Ribose 5-phosphate <=> 5-Phospho-alpha-D-ribose 1-diphosphate. ATP + D-Ribose 5-phosphate <=> AMP + 5-Phospho-alpha-D-ribose 1-diphosphate (R01049, EC 2.7.6.1). Catalysed by ribose-phosphate pyrophosphokinase: KOL96_00505, KOL96_09430.
2-Dehydro-3-deoxy-D-gluconate => 2-Dehydro-3-deoxy-6-phospho-D-gluconate. ATP + 2-Dehydro-3-deoxy-D-gluconate <=> ADP + 2-Dehydro-3-deoxy-6-phospho-D-gluconate (R01541, EC 2.7.1.45). Catalysed by 2-dehydro-3-deoxygluconokinase: KOL96_01890, KOL96_11505.
D-Fructose 1,6-bisphosphate => D-Fructose 6-phosphate. D-Fructose 1,6-bisphosphate + H2O <=> D-Fructose 6-phosphate + Orthophosphate (R00762, EC 3.1.3.11). Catalysed by fructose-1,6-bisphosphatase I: KOL96_17600.
alpha-D-Glucose 6-phosphate <=> beta-D-Fructose 6-phosphate (R02740, EC 5.3.1.9). Catalysed by glucose-6-phosphate isomerase: pgi.
D-Gluconic acid => 6-Phospho-D-gluconate. ATP + D-Gluconic acid <=> ADP + 6-Phospho-D-gluconate (R01737, EC 2.7.1.12). Catalysed by gluconokinase: KOL96_09660.
D-Gluconic acid <=> 2-Keto-D-gluconic acid. D-Gluconic acid + NADP+ <=> 2-Keto-D-gluconic acid + NADPH + H+ (R01739, EC 1.1.1.215). Catalysed by glyoxylate/hydroxypyruvate/2-ketogluconate reductase: KOL96_11515, KOL96_12525.
D-Glycerate => 2-Phospho-D-glycerate. D-Glycerate + ATP <=> 2-Phospho-D-glycerate + ADP (R08572, EC 2.7.1.165). Catalysed by glycerate 2-kinase: KOL96_09885, KOL96_22980.
D-Glucose => D-Glucono-1,5-lactone. D-Glucose + Quinone <=> D-Glucono-1,5-lactone + Hydroquinone (R00305, EC 1.1.5.9). Catalysed by glucose dehydrogenase: KOL96_11640.
D-Glucono-1,5-lactone => D-Gluconic acid. D-Glucono-1,5-lactone + H2O <=> D-Gluconic acid (R01519, EC 3.1.1.17). Catalysed by gluconolactonase: KOL96_03190, KOL96_07905.
D-Ribose <=> D-Ribose 5-phosphate. ATP + D-Ribose <=> ADP + D-Ribose 5-phosphate (R01051, EC 2.7.1.15). Catalysed by ribokinase: rbsK (KOL96_12420).
alpha-D-Ribose 1-phosphate <=> D-Ribose 5-phosphate (R01057, EC 5.4.2.2). Catalysed by phosphomannomutase / phosphoglucomutase: KOL96_11240.
Deoxyribose <=> 2-Deoxy-D-ribose 5-phosphate. 2-Deoxy-D-ribose 5-phosphate + ADP <=> Deoxyribose + ATP (R02750, EC 2.7.1.15). Catalysed by ribokinase: rbsK.

The pathway described above: Pentose phosphate pathway - Ralstonia wenshanensis
KEGG pathway rwe00030
Class: Metabolism > Carbohydrate metabolism

Modules complete in this genome
PRPP biosynthesis, ribose-5P => PRPP (M00005)
Pentose phosphate pathway, non-oxidative phase, fructose-6P => ribose-5P (M00007)
Entner-Doudoroff pathway, glucose-6P => glyceraldehyde-3P + pyruvate (M00008)
